One subsystem of Gut microbiome atlas model msp_0756, a genome-scale metabolic model of unclassified Blautia (metagenomic species pangenome msp_0756): 6 reactions.
The model file names no subsystems; reactions are grouped by the subsystem or pathway that their identifiers have in BiGG, VMH, KEGG or MetaCyc, so a group may be only a fragment of its pathway.

reaction | equation | compartment | EC | gene rule | PMID
myo-Inositol 1-phosphate phosphahydrolase | H2O + Inositol 1-phosphate -> Phosphate + H+ + L-Inositol | cytosol | 3.1.3.25 | - | -
myo-Inositol 4-phosphate phosphahydrolase | H2O + Inositol 4-phosphate -> Phosphate + H+ + L-Inositol | cytosol | 3.1.3.25 | - | -
2,4,6/3,5-Pentahydroxycyclohexanone hydro-lyase | 2-Inosose -> H2O + DKDI | cytosol | 4.2.1.44 | - | -
rxn12147 | H2O + DKDI -> H+ + 5-Deoxy glucuronic acid | cytosol | 3.7.1.-, 3.7.1.22 | - | -
rxn12146 | 5-Deoxy glucuronic acid <-> DKH | cytosol | 5.3.1.- | - | -
ATP:5-dehydro-2-deoxy-D-gluconate 6-phosphotransferase | ATP + 5-Dehydro-2-deoxy-D-gluconate -> ADP + DKHP | cytosol | 2.7.1.92 | - | -

Subsystem: Inositol phosphate metabolism